Organism: Sphingorhabdus lacus. Proteins placed by automatic annotation (unreviewed entries).

Sub-pathway: biotin from 7,8-diaminononanoate
Step 2 of 2: biotin synthase (EC 2.8.1.6). Genes: bioB (EUU25_03950, A0A6I6L2B0)
  (4R,5S)-dethiobiotin + (sulfur carrier)-SH + 2 reduced [2Fe-2S]-[ferredoxin] + 2 S-adenosyl-L-methionine = (sulfur carrier)-H + biotin + 2 5'-deoxyadenosine + 2 L-methionine + 2 oxidized [2Fe-2S]-[ferredoxin] [RHEA:22060]

Pathway: biotin biosynthesis (cofactor biosynthesis) in Sphingorhabdus lacus.
